UDP-N-acetyl-alpha-D-glucosamine biosynthesis in Actinomadura litoris

Class: Nucleotide-sugar biosynthesis. Proteins placed by automatic annotation (unreviewed entries).

Sub-pathway: UDP-N-acetyl-alpha-D-glucosamine from N-acetyl-alpha-D-glucosamine 1-phosphate
Step 1 of 1: UDP-N-acetylglucosamine diphosphorylase (EC 2.7.7.23); glucosamine-1-phosphate N-acetyltransferase (EC 2.3.1.157). Genes: glmU (GNZ18_25825, A0A7K1L6D7)
  N-acetyl-alpha-D-glucosamine 1-phosphate + UTP + H(+) = UDP-N-acetyl-alpha-D-glucosamine + diphosphate [RHEA:13509]
  alpha-D-glucosamine 1-phosphate + acetyl-CoA = N-acetyl-alpha-D-glucosamine 1-phosphate + CoA + H(+) [RHEA:13725]
